Pathway: syndecan signaling pathway
Species: Chlorocebus sabaeus
Database: Rat Genome Database Pathway Ontology annotations
Description: Syndecan family of proteoglycans appears to be involved in cell-adhesion, particularly cell-extracellular matrix (ECM) signaling and to integrate with the integrin pathway. They also appear to integrate directional cues important for neuronal migration, axon guidance and synapse formation.
Identifier: PW:0000659
Parent terms: is a cell-extracellular matrix signaling pathway; is a proteoglycan signaling pathway
Evidence codes: ISO sequence orthology

Genes annotated directly: ISO from PID (106):
ACTN1, ADAM12, AGRP, APH1A, APH1B, BAX, BSG, CASK, CASP3, CAV2, CCL5, COL10A1, COL11A1, COL11A2, COL12A1, COL14A1, COL15A1, COL16A1, COL17A1, COL1A1, COL1A2, COL2A1, COL3A1, COL4A1, COL4A3,
COL4A4, COL4A5, COL4A6, COL5A1, COL5A2, COL6A1, COL6A2, COL6A3, COL7A1, COL8A1, COL8A2, COL9A1, COL9A2, COL9A3, CSF2, CTTN, CXCL12, CXCL8, CXCR4, DNM2, EGFR, EPB41, EPHB2, EZR, FGF2,
FGF6, FGFR1, FN1, FYN, FZD7, GIPC1, HGF, HPSE, HRAS, ITGA2, ITGA5, ITGB1, KNG1, LAMA1, LAMA3, LAMA5, LOC103216065, MAPK1, MAPK3, MAPK8, MC4R, MDK, MET, MMP1, MMP2,
MMP7, MMP9, NCAN, NCSTN, NF1, NUDT16L1, PLG, POMC, PPIB, PRKACA, PRKCA, PRKCD, PSEN1, PSENEN, PTN, RAC1, RACK1, RASA1, RHOA, SDC1, SDC2, SDC3, SDC4, SDCBP, SRC,
TFPI, TGFB1, THBS1, TNC, TNFRSF13B, TRAPPC4
